AGORA2 Cutibacterium acnes HL037PA2: Glutamate metabolism
Organism: Cutibacterium acnes HL037PA2
8 reactions and 11 genes.

reaction | equation | compartment | EC | gene rule | PMID
GLUR: glutamate racemase | D-Glutamate ⇌ L-glutamate | cytosol | 5.1.1.3 | 765123.3.1894.peg | -
GLNS: Glutamine Synthetase | ATP + L-glutamate + Ammonium → ADP + L-glutamine + H+ + phosphate | cytosol | 6.3.1.2 | 765123.3.842_18.peg or 765123.3.850_18.peg | -
GLUOX: L-Glutamate:NADP+ oxidoreductase (transaminating) | 2 L-glutamate + NADP+ ⇌ 2-Oxoglutarate + L-glutamine + H+ + NADPH | cytosol | 1.4.1.13 | HMPREF9621_RS01545 and HMPREF9621_RS01550 | -
GLUDy: glutamate dehydrogenase (NADP) | L-glutamate + H2O + NADP+ ⇌ 2-Oxoglutarate + H+ + NADPH + Ammonium | cytosol | 1.4.1.4 | 765123.3.1100_8.peg or 765123.3.1101_8.peg | -
GLUSx: glutamate synthase (NADH2) | 2-Oxoglutarate + L-glutamine + H+ + NADH → 2 L-glutamate + NAD+ | cytosol | 1.4.1.13 | 765123.3.325_2.peg or 765123.3.326_1.peg | -
GLUDxi: glutamate dehydrogenase (NAD) | L-glutamate + H2O + NAD+ → 2-Oxoglutarate + H+ + NADH + Ammonium | cytosol | 1.4.1.4 | 765123.3.129_7.peg | -
P5CD: 1-pyrroline-5-carboxylate dehydrogenase | 1-Pyrroline-5-carboxylate + 2 H2O + NAD+ → L-glutamate + H+ + NADH | cytosol | 1.5.1.12 | HMPREF9621_RS04150 | -
PUTA3: 1-pyrroline-5-carboxylate dehydrogenase | L-Glutamate 5-semialdehyde + H2O + NAD+ → L-glutamate + 2 H+ + NADH | cytosol | 1.5.1.12 | HMPREF9621_RS04150 | -